Pentose and glucuronate interconversions in unclassified Oscillospiraceae (metagenomic species pangenome msp_1173c)
Subsystem of Gut microbiome atlas model msp_1173c, a genome-scale metabolic model of unclassified Oscillospiraceae (metagenomic species pangenome msp_1173c). It holds 3 reactions.
The model file names no subsystems; reactions are grouped by the subsystem or pathway that their identifiers have in BiGG, VMH, KEGG or MetaCyc, so a group may be only a fragment of its pathway.

1. 2,5-dioxopentanoate:NADP+ 5-oxidoreductase, EC 1.2.1.26
   H2O + NADP + 2,5-Dioxopentanoate → NADPH + 2-Oxoglutarate + 2 H+  (cytosol)

2. UTP:alpha-D-glucose-1-phosphate uridylyltransferase, EC 2.7.7.9
   UTP + Glucose-1-phosphate ⇌ PPi + UDP-glucose  (cytosol)

3. D-mannonate hydro-lyase, EC 4.2.1.8
   D-Mannonate → H2O + 2-keto-3-deoxygluconate  (cytosol)